Organism: Schrenkiella parvula
Source: MapMan bin assignment (PLAZA 5.0)

Genes assigned to this bin (1):
- Sp7g19200

MapMan bin: RNA processing > pre-mRNA splicing > spliceosome-associated non-snRNP MOS4-associated complex (MAC) > associated components > component Bud31
Identifier: 16.2.5.2.9
Parent bin: RNA processing > pre-mRNA splicing > spliceosome-associated non-snRNP MOS4-associated complex (MAC) > associated components
